Prephenate biosynthesis in Neisseria lactamica

Class: Metabolic intermediate biosynthesis. Proteins placed by automatic annotation (unreviewed entries).

Sub-pathway: prephenate from chorismate
Step 1 of 1: chorismate mutase (EC 5.4.99.5); prephenate dehydratase (EC 4.2.1.51). Genes: pheA (NCTC10616_01346, A0A378VL06)
  chorismate = prephenate [RHEA:13897]
  prephenate + H(+) = 3-phenylpyruvate + CO2 + H2O [RHEA:21648]
